EMBL GEMs Hyphomonas oceanitis SCH89: Reactions with no subsystem
Organism: Hyphomonas oceanitis SCH89
26 reactions and 16 genes.

1. Alcohol dehydrogenase (propanol) (ALCD3), EC 1.1.1.202
   NAD+ + 1-Propanol <=> H+ + NADH + Propanal  (cytosol)
   Genes: WP_035538903.1

2. Arsenate reductase (thioredoxin) (ASR2), EC 1.20.4.4
   Arsenate + Reduced thioredoxin => Arsenite + H2O + Oxidized thioredoxin  (cytosol)
   Genes: WP_035541217.1

3. Cystathionine b synthase (CYSTS_2)
   L-Homocysteine + L-Serine => H2O + L Cystathionine  (cytosol)

4. Cystathionine g lyase (CYSTGL_1)
   H2O + L Cystathionine => 2-Oxobutanoate + L-Cysteine + Ammonium  (cytosol)
   Genes: WP_035539693.1

5. Cysteine lyase (nadph) (CYSLY3)
   L-Cysteine + H+ + NADPH => L-Alanine + Hydrogen sulfide + NADP+  (cytosol)
   Genes: WP_035538044.1

6. Biomass reaction (Growth)
   0.000215957 10-Formyltetrahydrofolate + 0.497466 L-Alanine + 0.000215957 S-Adenosyl-L-methionine + 0.286451 L-Arginine + 0.233442 L-Asparagine + 0.233442 L-Aspartate + 52.4155 ATP + 0.00504062 Calcium + 0.00504062 Chloride + 0.000557809 CoA + 9.68419e-05 Co2+ + 0.129292 CTP + 0.000686609 Cu2+ + 0.0886878 L-Cysteine + 0.0253397 DATP + 0.0261638 DCTP + 0.0261638 DGTP + 0.0253397 DTTP + 0.000215957 FAD + 0.00650293 Fe2+ + 0.00756142 Fe3+ + 0.254849 L-Glutamine + 0.254849 L-Glutamate + 0.59329 Glycine + 0.208303 GTP + 47.0666 H2O + 0.0917461 L-Histidine + 0.281354 L-Isoleucine + 0.189029 Potassium + 0.436303 L-Leucine + 0.332324 L-Lysine + 0.148832 L-Methionine + 0.00840103 Magnesium + 0.000215957 5,10-Methylenetetrahydrofolate + 0.000669178 Mn2+ + 9.68419e-05 Menaquinol 8 + 0.00177318 NAD+ + 0.000432883 NADP+ + 0.179414 L-Phenylalanine + 0.214074 L-Proline + 0.000215957 Pyridoxal 5'-phosphate + 0.000215957 Riboflavin + 0.208977 L-Serine + 0.004201 Sulfate + 0.000215957 5,6,7,8-Tetrahydrofolate + 0.000215957 Thiamine diphosphate + 0.245675 L-Threonine + 0.0550478 L-Tryptophan + 0.133541 L-Tyrosine + 0.0968419 Undecaprenyl-diphospho-N-acetylmuramoyl-(N-acetylglucosamine)-L-ala-D-glu-meso-2,6-diaminopimeloyl-D-ala-D-ala + 0.139553 UTP + 0.409798 L-Valine + 0.000330231 Zinc => 52.2462 ADP + 52.2462 H+ + 52.242 Phosphate + 0.749462 Diphosphate  (cytosol)

7. SCYSSL (SCYSSL_1)
   2 Reduced glutathione + S-Sulfo-L-cysteine <=> L-Cysteine + Oxidized glutathione + H+ + Sulfite  (cytosol)

8. Sulfite reductase (ferredoxin dependent) (SULR3_1)
   8 H+ + Sulfite + 3 Ferredoxin (reduced form 4:2) => 3 H2O + Hydrogen sulfide + 3 Ferredoxin (oxidized form 4:2)  (cytosol)

9. 3 hydroxyacyl CoA dehydratase  3 hydroxydodecanoyl CoA (ECOAH5_2)
   (S)-3-Hydroxydodecanoyl-CoA <=> H2O + Trans Dodec 2 enoyl CoA  (cytosol)
   Genes: WP_035539265.1

10. NAD(P)H-flavin oxidoreductase (FLDO), EC 1.5.1.39
   Reduced FMN + NADP+ => FMN + H+ + NADPH  (cytosol)
   Genes: WP_035535594.1

11. Glutaredoxin reductase (GRXR), EC 1.8.4.2
   Glutaredoxin (oxidized) + 2 Reduced glutathione => Glutaredoxin (reduced) + Oxidized glutathione  (cytosol)
   Genes: WP_035538305.1

12. Carboxylic acid dissociation (H2CO3D2)
   H+ + Bicarbonate <=> Carbonic acid  (cytosol)

13. 3 hydroxyacyl CoA dehydrogenase  acetoacetyl CoA (HACD1_2)
   Acetoacetyl-CoA + H+ + NADH <=> NAD+ + S 3 Hydroxybutyryl CoA  (cytosol)
   Genes: WP_035536338.1

14. 3 hydroxyacyl CoA dehydratase  3 hydroxybutanoyl CoA (ECOAH1_2)
   S 3 Hydroxybutyryl CoA <=> Crotonoyl-CoA + H2O  (cytosol)
   Genes: WP_035539265.1

15. Acetohydroxy acid isomeroreductase (KARA1i), EC 1.1.1.86
   (S)-2-Acetolactate + H+ + NADPH => (R)-2,3-Dihydroxy-3-methylbutanoate + NADP+  (cytosol)
   Genes: WP_035536856.1

16. 3-ketoacyl-CoA thiolase (KAT2), EC 2.3.1.9
   3-Oxohexanoyl-CoA + CoA => Acetyl-CoA + Butanoyl-CoA  (cytosol)
   Genes: WP_035537987.1 or WP_035541378.1

17. 3-ketoacyl-CoA thiolase (KAT3), EC 2.3.1.9
   3-Oxooctanoyl-CoA + CoA => Acetyl-CoA + Hexanoyl-CoA (n-C6:0CoA)  (cytosol)
   Genes: WP_035541378.1

18. 3-ketoacyl-CoA thiolase (KAT4), EC 2.3.1.9
   3-Oxodecanoyl-CoA + CoA => Acetyl-CoA + Octanoyl-CoA (n-C8:0CoA)  (cytosol)
   Genes: WP_035541378.1

19. 3-ketoacyl-CoA thiolase (KAT5), EC 2.3.1.9
   3-Oxododecanoyl-CoA + CoA => Acetyl-CoA + Decanoyl-CoA (n-C10:0CoA)  (cytosol)
   Genes: WP_035541378.1

20. 3-ketoacyl-CoA thiolase (KAT6), EC 2.3.1.9
   3-Oxotetradecanoyl-CoA + CoA => Acetyl-CoA + Dodecanoyl-CoA (n-C12:0CoA)  (cytosol)
   Genes: WP_035541378.1

21. 3-ketoacyl-CoA thiolase (KAT7), EC 2.3.1.9
   3-Oxohexadecanoyl-CoA + CoA => Acetyl-CoA + Tetradecanoyl-CoA (n-C14:0CoA)  (cytosol)
   Genes: WP_035541378.1

22. OP4ENH3, EC 4.2.1.80
   H2O + 2-Oxopent-4-enoate => 4-Hydroxy-2-oxopentanoate  (cytosol)
   Genes: WP_035540762.1

23. HOPNTAL3, EC 4.1.3.39
   4-Hydroxy-2-oxopentanoate => Acetaldehyde + Pyruvate  (cytosol)
   Genes: WP_035540720.1

24. Phosphoglycerate kinase (PGK_1)
   3-Phospho-D-glyceroyl phosphate + ADP <=> 3-Phospho-D-glycerate + ATP  (cytosol)
   Genes: WP_035538938.1

25. Succinyldiaminopimelate transaminase (SDPTAi), EC 2.6.1.17
   L-Glutamate + N-Succinyl-2-L-amino-6-oxoheptanedioate => 2-Oxoglutarate + N-Succinyl-LL-2,6-diaminoheptanedioate  (cytosol)
   Genes: WP_035540332.1

26. Xylose isomerase (XYLI2i), EC 5.3.1.5
   D-Fructose => D-Glucose  (cytosol)
   Genes: WP_035541063.1

Genes: WP_035538903.1, WP_035541217.1, WP_035538044.1, WP_035539693.1, WP_035539265.1, WP_035535594.1, WP_035538305.1, WP_035536338.1, WP_035540720.1, WP_035536856.1, WP_035537987.1, WP_035541378.1, WP_035540762.1, WP_035538938.1, WP_035540332.1, WP_035541063.1